16bestgem Chordaria linearis, a genome-scale metabolic model of Chordaria linearis: subsystems with one or two reactions (part 10 of 11)

- an octanoyl-[acp] + a [lipoyl-carrier protein]-L-lysine => a [lipoyl-carrier protein] N6-octanoyl-L-lysine + a soluble [acyl-carrier protein] + H+ in the cytosol. LipB, encoded by (C_linearis_contig69_14271_1 and C_linearis_contig43_10722_1) or (C_linearis_contig43_10722_1) or (C_linearis_contig69_14271_1) or (C_linearis_contig19_4619_1) or (C_linearis_contig76_15159_1) or (C_linearis_contig69_14219_1).
- 2 S-adenosyl-L-methionine + a [lipoyl-carrier protein] N6-octanoyl-L-lysine + an [Fe-S] cluster scaffold protein carrying a [4Fe-4S]+2 cluster + 6 H+ + 2 a reduced ferredoxin [iron-sulfur] cluster => a [lipoyl-carrier protein]-N6-[(R)-dihydrolipoyl]-L-lysine + 2 5'-deoxyadenosine + 2 L-methionine + an [Fe-S] cluster scaffold protein + 2 S2- + 4 Fe2+ + 2 an oxidized ferredoxin [iron-sulfur] cluster in the cytosol. LS, encoded by (C_linearis_contig8_15679_1 and C_linearis_contig8_15690_1 and C_linearis_contig42_10505_1) or (C_linearis_contig31_8392_1) or (C_linearis_contig35_8998_1 and C_linearis_contig34_8868_1) or (C_linearis_contig13_2538_1) or (C_linearis_contig11_1333_1) or (C_linearis_contig53_12275_1) or (C_linearis_contig11_1335_1) or (C_linearis_contig15_3159_1) or (C_linearis_contig42_10515_1) or (C_linearis_contig11_1335_1 and C_linearis_contig11_1333_1) or (C_linearis_contig119_1798_1) or (C_linearis_contig34_8868_1) or (C_linearis_contig31_8392_1 and C_linearis_contig53_12275_1) or (C_linearis_contig8_15679_1 and C_linearis_contig8_15690_1 and C_linearis_contig42_10505_1 and C_linearis_contig42_10515_1) or (C_linearis_contig35_8998_1) or (C_linearis_contig15_3167_1) or (C_linearis_contig69_14271_1).
Subsystem: lipoate biosynthesis and incorporation I

- S-adenosyl-L-methionine + catechol => guaiacol + S-adenosyl-L-homocysteine + H+ in the cytosol. catecho O-methyltransferase, encoded by (C_linearis_contig1_256_1 and C_linearis_contig76_15155_1) or (C_linearis_contig1_256_1) or (C_linearis_contig76_15155_1).
Subsystem: guaiacol biosynthesis

- a 3,5,7,9,11,13,15-hepta-oxo-hexadecanoyl-[PKS-acp] + NADPH + H+ => 9-hydroxy-3,5,7,11,13,15-hexaoxohexadecanoyl-[PKS-acp] + NADP+ in the cytosol. RXN1A0-6303, encoded by (C_linearis_contig16_3558_1) or (C_linearis_contig99_17151_1) or (C_linearis_contig17_4075_1) or (C_linearis_contig42_10543_1) or (C_linearis_contig9_16639_1 and C_linearis_contig9_16642_1) or (C_linearis_contig3_7960_1 and C_linearis_contig25_6377_1) or (C_linearis_contig25_6517_1) or (C_linearis_contig64_13721_1).
Subsystem: actinorhodin biosynthesis

- all-trans-lycopene => δ-carotene in the cytosol. rxn04772, encoded by C_linearis_contig29_7461_1.
- δ-carotene => α-carotene in the cytosol. rxn04771, encoded by C_linearis_contig29_7461_1.
Subsystem: delta-carotene biosynthesis

- δ-carotene => α-carotene in the cytosol. rxn04771, encoded by C_linearis_contig29_7461_1.
Subsystem: lutein biosynthesis

- all-trans-lycopene => γ-carotene in the cytosol. rxn03646, encoded by C_linearis_contig29_7461_1.
Subsystem: okenone biosynthesis

- all-trans-lycopene => γ-carotene in the cytosol. rxn03646, encoded by C_linearis_contig29_7461_1.
Subsystem: chlorobactene biosynthesis

- all-trans-lycopene => γ-carotene in the cytosol. rxn03646, encoded by C_linearis_contig29_7461_1.
- γ-carotene => β-carotene in the cytosol. rxn11574, encoded by C_linearis_contig29_7461_1.
Subsystem: beta-carotene biosynthesis

- all-trans-lycopene => γ-carotene in the cytosol. rxn03646, encoded by C_linearis_contig29_7461_1.
- γ-carotene => β-carotene in the cytosol. rxn11574, encoded by C_linearis_contig29_7461_1.
Subsystem: isorenieratene biosynthesis I (actinobacteria)

- chlorophyllide a + phytyl diphosphate + H+ <=> chlorophyll a + diphosphate in the cytosol. chlorophyllide-a:phytyl-diphosphate phytyltransferase, encoded by C_linearis_contig8_15487_1.
Subsystem: chlorophyll a biosynthesis III

- succinate [extracellular] + a plastoquinone [cytosol] => fumarate [extracellular] + a plastoquinol [cytosol]. RXN1YI0-14, encoded by (C_linearis_contig86_16190_1) or (C_linearis_contig68_14155_1) or (C_linearis_contig1_238_1) or (C_linearis_contig74_15039_1) or (C_linearis_contig3_7985_1).
Subsystem: succinate to plastoquinol oxidase

- ATP + dephospho-lipid IVA (Brucella) => lipid IVA (Brucella) + ADP + H+ in the cytosol. RXN2B4Q-53, encoded by C_linearis_contig1_159_1.
Subsystem: lipid IVA biosynthesis (2,3-diamino-2,3-dideoxy-D-glucopyranose-containing)

- lipid A disaccharide (H. pylori) + ATP => H+ + lipid IVA (H. pylori) + ADP in the cytosol. RXN2DNV-3, encoded by C_linearis_contig1_159_1.
Subsystem: lipid IVA biosynthesis (H. pylori)

- 5-hydroxy-L-tryptophan + H+ => serotonin + CO2 in the cytosol. 5-hydroxytryptophan decarboxylase, encoded by (C_linearis_contig43_10723_1) or (C_linearis_contig13_2225_1) or (C_linearis_contig53_12326_1) or (C_linearis_contig5_11703_1).
Subsystem: serotonin and melatonin biosynthesis

- S-adenosyl-L-methionine + zymosterol => H+ + S-adenosyl-L-homocysteine + fecosterol in the cytosol. S-Adenosyl-L-methionine:zymosterol C-methyltransferase, encoded by (C_linearis_contig3_7700_1) or (C_linearis_contig3_7685_1) or (C_linearis_contig3_7685_1 and C_linearis_contig3_7700_1).
- episterol + dioxygen + 2 a ferrocytochrome b5 + 2 H+ => ergosta-5,7,24(28)-trien-3β-ol + 2 H2O + 2 a ferricytochrome b5 in the cytosol. C-5 sterol desaturase, encoded by (C_linearis_contig13_2536_1) or (C_linearis_contig97_17093_1).
Subsystem: ergosterol biosynthesis I

- H+ + (4-hydroxyphenyl)acetaldehyde + NADH => 4-tyrosol + NAD+ in the cytosol. 4-Hydroxyphenylethanol:NAD+ oxidoreductase, encoded by (C_linearis_contig5_11521_1) or (C_linearis_contig106_997_1) or (C_linearis_contig15_3374_1 and C_linearis_contig4_9958_1) or (C_linearis_contig11_1384_1).
- L-tyrosine + H+ => tyramine + CO2 in the cytosol. L-Tyrosine carboxy-lyase, encoded by (C_linearis_contig43_10723_1) or (C_linearis_contig13_2225_1) or (C_linearis_contig53_12326_1) or (C_linearis_contig5_11703_1).
Subsystem: salidroside biosynthesis

- H+ + L-dopa => dopamine + CO2 in the cytosol. 3-Hydroxy-L-tyrosine carboxy-lyase, encoded by (C_linearis_contig43_10723_1) or (C_linearis_contig13_2225_1) or (C_linearis_contig53_12326_1) or (C_linearis_contig5_11703_1).
Subsystem: catecholamine biosynthesis

- H+ + L-dopa => dopamine + CO2 in the cytosol. 3-Hydroxy-L-tyrosine carboxy-lyase, encoded by (C_linearis_contig43_10723_1) or (C_linearis_contig13_2225_1) or (C_linearis_contig53_12326_1) or (C_linearis_contig5_11703_1).
Subsystem: betaxanthin biosynthesis (via dopamine)

- H+ + L-dopa => dopamine + CO2 in the cytosol. 3-Hydroxy-L-tyrosine carboxy-lyase, encoded by (C_linearis_contig43_10723_1) or (C_linearis_contig13_2225_1) or (C_linearis_contig53_12326_1) or (C_linearis_contig5_11703_1).
Subsystem: L-dopa degradation II (bacterial)

- H+ + L-dopa => dopamine + CO2 in the cytosol. 3-Hydroxy-L-tyrosine carboxy-lyase, encoded by (C_linearis_contig43_10723_1) or (C_linearis_contig13_2225_1) or (C_linearis_contig53_12326_1) or (C_linearis_contig5_11703_1).
- S-adenosyl-L-methionine + dopamine => H+ + S-adenosyl-L-homocysteine + 3-methoxytyramine in the cytosol. S-Adenosyl-L-methionine:catechol O-methyltransferase, encoded by (C_linearis_contig1_256_1 and C_linearis_contig76_15155_1) or (C_linearis_contig1_256_1) or (C_linearis_contig76_15155_1).
Subsystem: betaxanthin biosynthesis

- acetaldehyde + H2O + NAD+ => acetate + NADH + 2 H+ in the cytosol. Acetaldehyde:NAD+ oxidoreductase, encoded by (C_linearis_contig57_12663_1) or (C_linearis_contig59_12849_1) or (C_linearis_contig52_12093_1) or (C_linearis_contig44_10850_1) or (C_linearis_contig35_8981_1) or (C_linearis_contig36_9050_1) or (C_linearis_contig59_12849_1 and C_linearis_contig52_12093_1) or (C_linearis_contig24_6100_1) or (C_linearis_contig31_8307_1) or (C_linearis_contig42_10427_1) or (C_linearis_contig22_5572_1) or (C_linearis_contig8_15653_1 and C_linearis_contig8_15674_1).
Subsystem: hypotaurine degradation

- 4,4-dimethyl-5-α-cholesta-8,14,24-trien-3-β-ol + NADPH + H+ => 14-demethyllanosterol + NADP+ in the cytosol. 14-demethyllanosterol Δ14 reductase, encoded by (C_linearis_contig23_5907_1) or (C_linearis_contig42_10437_1).
Subsystem: sterol biosynthesis (methylotrophs)

- (7E,9E,11Z,14Z,18R,16E)-(5S,6S)-5,6-epoxyicosa-15-hydroxy-7,9,11,14,18-pentaenoate + H2O => resolvin E1 in the cytosol. RXN66-496, encoded by (C_linearis_contig49_11420_1) or (C_linearis_contig88_16370_1).
Subsystem: aspirin triggered resolvin E biosynthesis

- L-phenylalanine + dioxygen + a 5,6,7,8-tetrahydropteridine => L-tyrosine + a 4a-hydroxytetrahydropteridine in the cytosol. phenylalanine 4-monooxygenase, encoded by C_linearis_contig20_5208_1.
Subsystem: L-phenylalanine degradation I (aerobic)

- L-phenylalanine + dioxygen + a 5,6,7,8-tetrahydropteridine => L-tyrosine + a 4a-hydroxytetrahydropteridine in the cytosol. phenylalanine 4-monooxygenase, encoded by C_linearis_contig20_5208_1.
Subsystem: L-tyrosine biosynthesis IV

- (S)-nicotine + NADPH + dioxygen => H2O + trans-(S)-nicotine N1'-oxide + NADP+ in the cytosol. RXN66-81, encoded by (C_linearis_contig69_14247_1) or (C_linearis_contig3_7854_1) or (C_linearis_contig13_2405_1) or (C_linearis_contig37_9306_1) or (C_linearis_contig7_14326_1) or (C_linearis_contig3_7855_1).
Subsystem: nicotine degradation IV

- 3,4-dihydroxyphenylacetaldehyde + NAD+ + H2O => 2 H+ + (3,4-dihydroxyphenyl)acetate + NADH in the cytosol. 3,4-Dihydroxyphenylacetaldehyde:NAD+ oxidoreductase, encoded by (C_linearis_contig44_10850_1) or (C_linearis_contig57_12663_1) or (C_linearis_contig59_12849_1 and C_linearis_contig52_12093_1) or (C_linearis_contig36_9050_1) or (C_linearis_contig24_6100_1) or (C_linearis_contig35_8981_1).
Subsystem: aromatic biogenic amine degradation (bacteria)

- dioxygen + H+ + (indol-3-yl)pyruvate + NADPH => (indol-3-yl)acetate + CO2 + NADP+ + H2O in the cytosol. indole-3-pyruvate monooxygenase, encoded by C_linearis_contig3_7855_1.
Subsystem: indole-3-acetate biosynthesis I

- (indol-3-yl)acetamide + H2O => (indol-3-yl)acetate + ammonium in the cytosol. Indole-3-acetamide amidohydrolase, encoded by (C_linearis_contig61_13375_1) or (C_linearis_contig80_15918_1) or (C_linearis_contig8_15781_1).
Subsystem: indole-3-acetate biosynthesis III (bacteria)

- (indol-3-yl)acetamide + H2O => (indol-3-yl)acetate + ammonium in the cytosol. Indole-3-acetamide amidohydrolase, encoded by (C_linearis_contig61_13375_1) or (C_linearis_contig80_15918_1) or (C_linearis_contig8_15781_1).
Subsystem: indole-3-acetate biosynthesis IV (bacteria)

- a long-chain fatty acyl-CoA + a very-long-chain fatty alcohol => a very-long-chain alcohol--long-chain acyl wax ester + CoA in the cytosol. RXNQT-4193, encoded by (C_linearis_contig41_10353_1) or (C_linearis_contig41_10296_1) or (C_linearis_contig27_6710_1) or (C_linearis_contig9_16593_1) or (C_linearis_contig91_16795_1) or (C_linearis_contig34_8788_1).
Subsystem: cuticular wax biosynthesis

- methylsalicylate + H2O => H+ + salicylate + methanol in the cytosol. RXNQT-4366, encoded by (C_linearis_contig21_5359_1) or (C_linearis_contig71_14739_1).
Subsystem: superpathway of methylsalicylate metabolism

- ATP + L-methionine + H2O => S-adenosyl-L-methionine + phosphate + diphosphate in the cytosol. ATP:L-methione S-adenosyltransferase, encoded by C_linearis_contig28_7242_1.
Subsystem: S-adenosyl-L-methionine biosynthesis

- salicylate + dioxygen + NADH + 2 H+ => catechol + CO2 + H2O + NAD+ in the cytosol. salicylate,NADH:oxygen oxidoreductase (1-hydroxylating,, encoded by (C_linearis_contig27_6923_1) or (C_linearis_contig54_12473_1) or (C_linearis_contig37_9348_1) or (C_linearis_contig48_11336_1).
Subsystem: salicylate degradation I

- S-adenosyl-L-methionine + H+ => CO2 + S-adenosyl 3-(methylsulfanyl)propylamine in the cytosol. S-Adenosyl-L-methionine carboxy-lyase, encoded by (C_linearis_contig10_587_1) or (C_linearis_contig3_7988_1) or (C_linearis_contig9_16717_1) or (C_linearis_contig10_587_1 and C_linearis_contig3_7988_1) or (C_linearis_contig19_4553_1).
- putrescine + S-adenosyl 3-(methylsulfanyl)propylamine <=> H+ + spermidine + S-methyl-5'-thioadenosine in the cytosol. S-Adenosylmethioninamine:putrescine 3-aminopropyltransferase, encoded by (C_linearis_contig50_11850_1) or (C_linearis_contig76_15179_1) or (C_linearis_contig51_12000_1).
Subsystem: spermidine biosynthesis I

- S-adenosyl-L-methionine + H+ => CO2 + S-adenosyl 3-(methylsulfanyl)propylamine in the cytosol. S-Adenosyl-L-methionine carboxy-lyase, encoded by (C_linearis_contig10_587_1) or (C_linearis_contig3_7988_1) or (C_linearis_contig9_16717_1) or (C_linearis_contig10_587_1 and C_linearis_contig3_7988_1) or (C_linearis_contig19_4553_1).
- S-adenosyl 3-(methylsulfanyl)propylamine + spermidine => H+ + spermine + S-methyl-5'-thioadenosine in the cytosol. spermine synthase, encoded by (C_linearis_contig50_11850_1) or (C_linearis_contig51_12000_1).
Subsystem: spermine biosynthesis

- sarcosine + H2O + an oxidized electron-transfer flavoprotein + H+ => glycine + formaldehyde + a reduced electron-transfer flavoprotein in the cytosol. monomethylglycine dehydrogenase, encoded by C_linearis_contig53_12183_1.
- dioxygen + H2O + sarcosine => glycine + formaldehyde + hydrogen peroxide in the cytosol. Sarcosine:oxygen oxidoreductase (demethylating), encoded by C_linearis_contig28_7181_1.
Subsystem: creatinine degradation II

- D-sedoheptulose 1,7-bisphosphate <=> glycerone phosphate + D-erythrose 4-phosphate in the cytosol. Sedoheptulose 1,7-bisphosphate D-glyceraldehyde-3-phosphate-lyase, encoded by (C_linearis_contig59_12941_1) or (C_linearis_contig51_12003_1) or (C_linearis_contig19_4463_1) or (C_linearis_contig23_5938_1) or (C_linearis_contig24_6160_1) or (C_linearis_contig42_10508_1) or (C_linearis_contig13_2305_1) or (C_linearis_contig14_2883_1) or (C_linearis_contig20_5055_1) or (C_linearis_contig40_10126_1) or (C_linearis_contig42_10508_1 and C_linearis_contig24_6160_1) or (C_linearis_contig89_16410_1).
Subsystem: sedoheptulose bisphosphate bypass

- L-serine + acetyl-CoA => O-acetyl-L-serine + CoA in the cytosol. serine O-acetyltransferase, encoded by (C_linearis_contig10_621_1) or (C_linearis_contig82_16004_1) or (C_linearis_contig149_3044_1) or (C_linearis_contig13_2474_1) or (C_linearis_contig149_3045_1).
Subsystem: D-cycloserine biosynthesis

- L-serine + acetyl-CoA => O-acetyl-L-serine + CoA in the cytosol. serine O-acetyltransferase, encoded by (C_linearis_contig10_621_1) or (C_linearis_contig82_16004_1) or (C_linearis_contig149_3044_1) or (C_linearis_contig13_2474_1) or (C_linearis_contig149_3045_1).
Subsystem: N-3-oxalyl-L-2,3-diaminopropanoate biosynthesis

- sirohydrochlorin + Fe2+ => 2 H+ + siroheme in the cytosol. S-Adenosyl-L-methionine:uroporphyrin-III C-methyltransferase, encoded by (C_linearis_contig15_3401_1 and C_linearis_contig15_3402_1) or (C_linearis_contig45_10946_1).
Subsystem: siroheme biosynthesis

- S-adenosyl 3-(methylsulfanyl)propylamine + spermidine => H+ + spermine + S-methyl-5'-thioadenosine in the cytosol. spermine synthase, encoded by (C_linearis_contig50_11850_1) or (C_linearis_contig51_12000_1).
Subsystem: superpathway of polyamine biosynthesis II

- H+ + H2O + (S)-1-pyrroline-5-carboxylate <=> L-glutamate-5-semialdehyde in the cytosol. L-glutamate 5-semialdehyde dehydratase (spontaneous), no gene assigned.
Subsystem: indolmycin biosynthesis

- squalene + dioxygen + a reduced [NADPH-hemoprotein reductase] => (3S)-2,3-epoxy-2,3-dihydrosqualene + H2O + an oxidized [NADPH-hemoprotein reductase] in the cytosol. Squalene,hydrogen-donor:oxygen oxidoreductase (2,3-epoxidizing), encoded by C_linearis_contig26_6617_1.
Subsystem: epoxysqualene biosynthesis

- succinate + CoA + ATP <=> succinyl-CoA + ADP + phosphate in the cytosol. Succinate:CoA ligase (ADP-forming), encoded by (C_linearis_contig23_6025_1) or (C_linearis_contig46_10997_1).
Subsystem: pyruvate fermentation to acetate VI

- a ubiquinone + succinate => a ubiquinol + fumarate in the cytosol. succinate dehydrogenase (irreversible), encoded by (C_linearis_contig1_238_1) or (C_linearis_contig86_16190_1) or (C_linearis_contig68_14155_1) or (C_linearis_contig74_15039_1) or (C_linearis_contig3_7985_1).
Subsystem: succinate to cytochrome bd oxidase electron transfer

- a ubiquinone + succinate => a ubiquinol + fumarate in the cytosol. succinate dehydrogenase (irreversible), encoded by (C_linearis_contig1_238_1) or (C_linearis_contig86_16190_1) or (C_linearis_contig68_14155_1) or (C_linearis_contig74_15039_1) or (C_linearis_contig3_7985_1).
Subsystem: succinate to cytochrome bo oxidase electron transfer

- succinate semialdehyde + H2O + NAD+ => succinate + NADH + 2 H+ in the cytosol. Succinate-semialdehyde:NAD+ oxidoreductase, encoded by C_linearis_contig42_10427_1.
Subsystem: 4-aminobutanoate degradation IV

- succinate semialdehyde + H2O + NAD+ => succinate + NADH + 2 H+ in the cytosol. Succinate-semialdehyde:NAD+ oxidoreductase, encoded by C_linearis_contig42_10427_1.
Subsystem: N-methylpyrrolidone degradation

- succinate semialdehyde + H2O + NAD+ => succinate + NADH + 2 H+ in the cytosol. Succinate-semialdehyde:NAD+ oxidoreductase, encoded by C_linearis_contig42_10427_1.
Subsystem: 4-aminobutanoate degradation I

- succinate semialdehyde + NADP+ + H2O => succinate + NADPH + 2 H+ in the cytosol. Succinate-semialdehyde:NADP+ oxidoreductase, encoded by (C_linearis_contig7_14476_1) or (C_linearis_contig42_10427_1).
Subsystem: 4-aminobutanoate degradation II

- succinate semialdehyde + NADP+ + H2O => succinate + NADPH + 2 H+ in the cytosol. Succinate-semialdehyde:NADP+ oxidoreductase, encoded by (C_linearis_contig7_14476_1) or (C_linearis_contig42_10427_1).
Subsystem: 4-hydroxyphenylacetate degradation

- succinate semialdehyde + NADP+ + H2O => succinate + NADPH + 2 H+ in the cytosol. Succinate-semialdehyde:NADP+ oxidoreductase, encoded by (C_linearis_contig7_14476_1) or (C_linearis_contig42_10427_1).
Subsystem: nicotine degradation II (pyrrolidine pathway)

- ATP + H+ + sulfate <=> adenosine 5'-phosphosulfate + diphosphate in the cytosol. ATP:sulfate adenylyltransferase, encoded by (C_linearis_contig23_5965_1) or (C_linearis_contig15_3336_1) or (C_linearis_contig3_7907_1) or (C_linearis_contig46_11005_1) or (C_linearis_contig146_3026_1) or (C_linearis_contig48_11202_1 and C_linearis_contig23_5965_1).
Subsystem: dissimilatory sulfate reduction I (to hydrogen sufide))

- ATP + H+ + sulfate <=> adenosine 5'-phosphosulfate + diphosphate in the cytosol. ATP:sulfate adenylyltransferase, encoded by (C_linearis_contig23_5965_1) or (C_linearis_contig15_3336_1) or (C_linearis_contig3_7907_1) or (C_linearis_contig46_11005_1) or (C_linearis_contig146_3026_1) or (C_linearis_contig48_11202_1 and C_linearis_contig23_5965_1).
Subsystem: sulfite oxidation III

- ATP + H+ + sulfate <=> adenosine 5'-phosphosulfate + diphosphate in the cytosol. ATP:sulfate adenylyltransferase, encoded by (C_linearis_contig23_5965_1) or (C_linearis_contig15_3336_1) or (C_linearis_contig3_7907_1) or (C_linearis_contig46_11005_1) or (C_linearis_contig146_3026_1) or (C_linearis_contig48_11202_1 and C_linearis_contig23_5965_1).
- sulfite + 6 a reduced ferredoxin [iron-sulfur] cluster + 8 H+ => hydrogen sulfide + 6 an oxidized ferredoxin [iron-sulfur] cluster + 3 H2O in the cytosol. SULFITE-REDUCTASE-FERREDOXIN-RXN, encoded by C_linearis_contig29_7297_1.
Subsystem: assimilatory sulfate reduction II

- adenosine 5'-phosphosulfate + phosphate => sulfate + H+ + ADP in the cytosol. sulfate adenylyltransferase (ADP), encoded by (C_linearis_contig8_15802_1) or (C_linearis_contig1_40_1).
Subsystem: sulfite oxidation II

- H2O + sulfite + dioxygen => hydrogen peroxide + sulfate in the cytosol. Sulfite:oxygen oxidoreductase, encoded by (C_linearis_contig13_2263_1) or (C_linearis_contig24_6076_1).
Subsystem: sulfite oxidation IV

- lipid A disaccharide (E. coli) + ATP => ADP + H+ + lipid IVA (E. coli) in the cytosol. ATP:2,3,2',3'-tetrakis(3-hydroxytetradecanoyl)-D-glucosaminyl-beta-, encoded by C_linearis_contig1_159_1.
Subsystem: lipid IVA biosynthesis

- ATP + 5-(2-hydroxyethyl)-4-methylthiazole => H+ + ADP + 4-methyl-5-(2-phosphooxyethyl)thiazole in the cytosol. ATP:4-methyl-5-(2-hydroxyethyl)-thiazole 2-phosphotransferase, encoded by C_linearis_contig43_10760_1.
- 4-amino-2-methyl-5-(diphosphooxymethyl)pyrimidine + H+ + 4-methyl-5-(2-phosphooxyethyl)thiazole => thiamine phosphate + diphosphate in the cytosol. 2-Methyl-4-amino-5-hydroxymethylpyrimidine-diphosphate:4-methyl-5-, encoded by (C_linearis_contig28_7070_1) or (C_linearis_contig134_2654_1).
Subsystem: thiamine salvage II

- 4-amino-2-methyl-5-(diphosphooxymethyl)pyrimidine + H+ + 4-methyl-5-(2-phosphooxyethyl)thiazole => thiamine phosphate + diphosphate in the cytosol. 2-Methyl-4-amino-5-hydroxymethylpyrimidine-diphosphate:4-methyl-5-, encoded by (C_linearis_contig28_7070_1) or (C_linearis_contig134_2654_1).
- thiamine + ATP => H+ + thiamine diphosphate + AMP in the cytosol. ATP:thiamin pyrophosphotransferase, encoded by (C_linearis_contig37_9301_1) or (C_linearis_contig40_10186_1) or (C_linearis_contig19_4534_1).
Subsystem: thiamine diphosphate biosynthesis IV (eukaryotes)

- thiamine + ATP => H+ + thiamine diphosphate + AMP in the cytosol. ATP:thiamin pyrophosphotransferase, encoded by (C_linearis_contig37_9301_1) or (C_linearis_contig40_10186_1) or (C_linearis_contig19_4534_1).
Subsystem: thiamine salvage III

- a 2,3,4-saturated fatty acyl CoA + H2O => a 2,3,4-saturated fatty acid + CoA + H+ in the cytosol. acyl-CoA hydrolase, encoded by (C_linearis_contig9_16563_1) or (C_linearis_contig5_11584_1 and C_linearis_contig7_14428_1) or (C_linearis_contig7_14428_1) or (C_linearis_contig84_16133_1) or (C_linearis_contig5_11584_1) or (C_linearis_contig2_4908_1) or (C_linearis_contig39_9580_1) or (C_linearis_contig79_15407_1 and C_linearis_contig5_11720_1 and C_linearis_contig5_11512_1).
Subsystem: acyl-CoA hydrolysis

- S-adenosyl-L-methionine + a thiol => S-adenosyl-L-homocysteine + a methyl thioether + H+ in the cytosol. thiol S-methyltransferase, encoded by C_linearis_contig34_8747_1.
Subsystem: sulfur volatiles biosynthesis

- an oxidized thioredoxin + NADPH + H+ => a reduced thioredoxin + NADP+ in the cytosol. NADP-thioredoxin reductase, encoded by (C_linearis_contig13_2231_1) or (C_linearis_contig36_9157_1) or (C_linearis_contig48_11293_1) or (C_linearis_contig27_6921_1) or (C_linearis_contig58_12782_1) or (C_linearis_contig64_13712_1) or (C_linearis_contig60_13242_1) or (C_linearis_contig6_13063_1) or (C_linearis_contig17_3890_1) or (C_linearis_contig29_7433_1) or (C_linearis_contig39_9554_1) or (C_linearis_contig2_4992_1) or (C_linearis_contig13_2553_1) or (C_linearis_contig35_8987_1) or (C_linearis_contig26_6609_1) or (C_linearis_contig5_11457_1) or (C_linearis_contig99_17152_1) or (C_linearis_contig34_8747_1) or (C_linearis_contig2_4992_1 and C_linearis_contig5_11457_1) or (C_linearis_contig39_9554_1 and C_linearis_contig29_7482_1) or (C_linearis_contig52_12158_1) or (C_linearis_contig11_1417_1) or (C_linearis_contig53_12323_1) or (C_linearis_contig88_16353_1) or (C_linearis_contig12_1944_1) or (C_linearis_contig37_9220_1) or (C_linearis_contig60_13242_1 and C_linearis_contig13_2553_1) or (C_linearis_contig85_16156_1) or (C_linearis_contig11_1315_1) or (C_linearis_contig23_5922_1) or (C_linearis_contig52_12072_1) or (C_linearis_contig25_6368_1).
Subsystem: thioredoxin pathway

- thiosulfate + hydrogen cyanide => 2 H+ + sulfite + thiocyanate in the cytosol. thiosulfate sulfurtransferase, encoded by (C_linearis_contig10_663_1) or (C_linearis_contig10_639_1) or (C_linearis_contig30_8031_1) or (C_linearis_contig9_16658_1) or (C_linearis_contig11_1152_1) or (C_linearis_contig10_663_1 and C_linearis_contig9_16658_1) or (C_linearis_contig3_7958_1) or (C_linearis_contig19_4437_1) or (C_linearis_contig17_3889_1).
Subsystem: thiosulfate disproportionation IV (rhodanese)

- L-threonine => 2-oxobutanoate + ammonium in the cytosol. L-threonine ammonia-lyase, encoded by (C_linearis_contig43_10688_1) or (C_linearis_contig68_14170_1) or (C_linearis_contig28_7126_1) or (C_linearis_contig16_3651_1) or (C_linearis_contig71_14813_1) or (C_linearis_contig6_13061_1).
Subsystem: L-threonine degradation V

- L-threonine <=> glycine + acetaldehyde in the cytosol. L-Threonine acetaldehyde-lyase, encoded by (C_linearis_contig57_12662_1) or (C_linearis_contig114_1618_1) or (C_linearis_contig114_1618_1 and C_linearis_contig57_12662_1).
Subsystem: L-threonine degradation IV

- L-threonine <=> glycine + acetaldehyde in the cytosol. L-Threonine acetaldehyde-lyase, encoded by (C_linearis_contig57_12662_1) or (C_linearis_contig114_1618_1) or (C_linearis_contig114_1618_1 and C_linearis_contig57_12662_1).
Subsystem: glycine biosynthesis IV

- (2E,6E)-farnesyl diphosphate + 3 3-methylbut-3-en-1-yl diphosphate => all-trans-hexaprenyl diphosphate + 3 diphosphate in the cytosol. Hexaprenyl-pyrophosphate-synthase, encoded by (C_linearis_contig6_13180_1 and C_linearis_contig34_8880_1) or (C_linearis_contig30_8105_1) or (C_linearis_contig34_8880_1).
Subsystem: hexaprenyl diphosphate biosynthesis

- ATP [cytosol] + glucosyl-oleandomycin [cytosol] + H2O [cytosol] => ADP [cytosol] + glucosyl-oleandomycin [extracellular] + phosphate [cytosol] + H+ [cytosol]. ATP phosphohydrolase (steroid-exporting), encoded by (C_linearis_contig12_1960_1 and C_linearis_contig21_5509_1) or (C_linearis_contig3_7802_1) or (C_linearis_contig65_13839_1 and C_linearis_contig65_13834_1 and C_linearis_contig65_13837_1) or (C_linearis_contig25_6271_1).
Subsystem: oleandomycin activation/inactivation

- UDP-α-D-glucose + D-glucopyranose 6-phosphate => α,α-trehalose 6-phosphate + UDP + H+ in the cytosol. UDPglucose:D-glucose-6-phosphate 1-alpha-D-glucosyltransferase, encoded by (C_linearis_contig52_12153_1) or (C_linearis_contig111_1482_1) or (C_linearis_contig77_15331_1) or (C_linearis_contig18_4260_1) or (C_linearis_contig65_13849_1) or (C_linearis_contig10_474_1) or (C_linearis_contig37_9411_1) or (C_linearis_contig116_1664_1) or (C_linearis_contig79_15381_1) or (C_linearis_contig8_15557_1 and C_linearis_contig63_13614_1) or (C_linearis_contig111_1482_1 and C_linearis_contig10_474_1).
- α,α-trehalose 6-phosphate + H2O => α,α-trehalose + phosphate in the cytosol. Trehalose-6-phosphate phosphohydrolase, encoded by (C_linearis_contig52_12153_1) or (C_linearis_contig18_4260_1) or (C_linearis_contig116_1664_1) or (C_linearis_contig111_1482_1) or (C_linearis_contig65_13849_1) or (C_linearis_contig79_15381_1) or (C_linearis_contig37_9411_1) or (C_linearis_contig10_474_1) or (C_linearis_contig77_15331_1) or (C_linearis_contig111_1482_1 and C_linearis_contig10_474_1) or (C_linearis_contig8_15557_1 and C_linearis_contig63_13614_1).
Subsystem: trehalose biosynthesis I

- α,α-trehalose 6-phosphate + H2O => α,α-trehalose + phosphate in the cytosol. Trehalose-6-phosphate phosphohydrolase, encoded by (C_linearis_contig52_12153_1) or (C_linearis_contig18_4260_1) or (C_linearis_contig116_1664_1) or (C_linearis_contig111_1482_1) or (C_linearis_contig65_13849_1) or (C_linearis_contig79_15381_1) or (C_linearis_contig37_9411_1) or (C_linearis_contig10_474_1) or (C_linearis_contig77_15331_1) or (C_linearis_contig111_1482_1 and C_linearis_contig10_474_1) or (C_linearis_contig8_15557_1 and C_linearis_contig63_13614_1).
Subsystem: trehalose biosynthesis III

- tropine + NADP+ <=> tropinone + NADPH + H+ in the cytosol. pseudotropine:NADP+ 3-oxidoreductase, encoded by (C_linearis_contig111_1479_1) or (C_linearis_contig29_7376_1) or (C_linearis_contig111_1489_1) or (C_linearis_contig111_1479_1 and C_linearis_contig111_1489_1).
Subsystem: superpathway of hyoscyamine (atropine) and scopolamine biosynthesis

- tropine + NADP+ <=> tropinone + NADPH + H+ in the cytosol. pseudotropine:NADP+ 3-oxidoreductase, encoded by (C_linearis_contig111_1479_1) or (C_linearis_contig29_7376_1) or (C_linearis_contig111_1489_1) or (C_linearis_contig111_1479_1 and C_linearis_contig111_1489_1).
Subsystem: tropane alkaloids biosynthesis

- H+ + NADPH + tropinone => NADP+ + pseudotropine in the cytosol. pseudotropine:NADP+ 3-oxidoreductase, encoded by (C_linearis_contig111_1479_1) or (C_linearis_contig111_1489_1) or (C_linearis_contig111_1479_1 and C_linearis_contig111_1489_1).
Subsystem: calystegine biosynthesis

- L-tryptophan + 2-oxoglutarate <=> (indol-3-yl)pyruvate + L-glutamate in the cytosol. L-Tryptophan:2-oxoglutarate aminotransferase, encoded by (C_linearis_contig64_13732_1) or (C_linearis_contig60_13254_1) or (C_linearis_contig53_12270_1) or (C_linearis_contig9_16485_1).
Subsystem: L-tryptophan degradation XIII (Stickland reaction)

- L-tryptophan + 2-oxoglutarate <=> (indol-3-yl)pyruvate + L-glutamate in the cytosol. L-Tryptophan:2-oxoglutarate aminotransferase, encoded by (C_linearis_contig64_13732_1) or (C_linearis_contig60_13254_1) or (C_linearis_contig53_12270_1) or (C_linearis_contig9_16485_1).
Subsystem: L-tryptophan degradation VIII (to tryptophol)

- L-tryptophan + 2-oxoglutarate <=> (indol-3-yl)pyruvate + L-glutamate in the cytosol. L-Tryptophan:2-oxoglutarate aminotransferase, encoded by (C_linearis_contig64_13732_1) or (C_linearis_contig60_13254_1) or (C_linearis_contig53_12270_1) or (C_linearis_contig9_16485_1).
Subsystem: L-tryptophan degradation IV (via indole-3-lactate)

- L-tryptophan + 2-oxoglutarate <=> (indol-3-yl)pyruvate + L-glutamate in the cytosol. L-Tryptophan:2-oxoglutarate aminotransferase, encoded by (C_linearis_contig64_13732_1) or (C_linearis_contig60_13254_1) or (C_linearis_contig53_12270_1) or (C_linearis_contig9_16485_1).
Subsystem: indole-3-acetate biosynthesis VI (bacteria)

- L-tyrosine + 2-oxoglutarate <=> 3-(4-hydroxyphenyl)pyruvate + L-glutamate in the cytosol. L-Tyrosine:2-oxoglutarate aminotransferase, encoded by (C_linearis_contig53_12270_1) or (C_linearis_contig9_16485_1) or (C_linearis_contig60_13254_1) or (C_linearis_contig64_13732_1) or (C_linearis_contig116_1676_1) or (C_linearis_contig15_3359_1) or (C_linearis_contig25_6280_1).
Subsystem: L-tyrosine degradation V (Stickland reaction)

- L-tyrosine + 2-oxoglutarate <=> 3-(4-hydroxyphenyl)pyruvate + L-glutamate in the cytosol. L-Tyrosine:2-oxoglutarate aminotransferase, encoded by (C_linearis_contig53_12270_1) or (C_linearis_contig9_16485_1) or (C_linearis_contig60_13254_1) or (C_linearis_contig64_13732_1) or (C_linearis_contig116_1676_1) or (C_linearis_contig15_3359_1) or (C_linearis_contig25_6280_1).
Subsystem: atromentin biosynthesis

- L-tyrosine + 2-oxoglutarate <=> 3-(4-hydroxyphenyl)pyruvate + L-glutamate in the cytosol. L-Tyrosine:2-oxoglutarate aminotransferase, encoded by (C_linearis_contig53_12270_1) or (C_linearis_contig9_16485_1) or (C_linearis_contig60_13254_1) or (C_linearis_contig64_13732_1) or (C_linearis_contig116_1676_1) or (C_linearis_contig15_3359_1) or (C_linearis_contig25_6280_1).
Subsystem: 4-hydroxyphenylpyruvate biosynthesis

- L-tyrosine + 2-oxoglutarate <=> 3-(4-hydroxyphenyl)pyruvate + L-glutamate in the cytosol. L-Tyrosine:2-oxoglutarate aminotransferase, encoded by (C_linearis_contig53_12270_1) or (C_linearis_contig9_16485_1) or (C_linearis_contig60_13254_1) or (C_linearis_contig64_13732_1) or (C_linearis_contig116_1676_1) or (C_linearis_contig15_3359_1) or (C_linearis_contig25_6280_1).
Subsystem: 4-hydroxybenzoate biosynthesis I (eukaryotes)

- L-tyrosine + 2-oxoglutarate <=> 3-(4-hydroxyphenyl)pyruvate + L-glutamate in the cytosol. L-Tyrosine:2-oxoglutarate aminotransferase, encoded by (C_linearis_contig53_12270_1) or (C_linearis_contig9_16485_1) or (C_linearis_contig60_13254_1) or (C_linearis_contig64_13732_1) or (C_linearis_contig116_1676_1) or (C_linearis_contig15_3359_1) or (C_linearis_contig25_6280_1).
Subsystem: L-tyrosine degradation II

- L-tyrosine + 2-oxoglutarate <=> 3-(4-hydroxyphenyl)pyruvate + L-glutamate in the cytosol. L-Tyrosine:2-oxoglutarate aminotransferase, encoded by (C_linearis_contig53_12270_1) or (C_linearis_contig9_16485_1) or (C_linearis_contig60_13254_1) or (C_linearis_contig64_13732_1) or (C_linearis_contig116_1676_1) or (C_linearis_contig15_3359_1) or (C_linearis_contig25_6280_1).
Subsystem: L-tyrosine degradation IV (to 4-methylphenol)

- L-tyrosine + H+ => tyramine + CO2 in the cytosol. L-Tyrosine carboxy-lyase, encoded by (C_linearis_contig43_10723_1) or (C_linearis_contig13_2225_1) or (C_linearis_contig53_12326_1) or (C_linearis_contig5_11703_1).
Subsystem: (S)-reticuline biosynthesis II

- L-tyrosine + H+ => tyramine + CO2 in the cytosol. L-Tyrosine carboxy-lyase, encoded by (C_linearis_contig43_10723_1) or (C_linearis_contig13_2225_1) or (C_linearis_contig53_12326_1) or (C_linearis_contig5_11703_1).
Subsystem: hydroxycinnamic acid tyramine amides biosynthesis

- L-tyrosine + H+ => tyramine + CO2 in the cytosol. L-Tyrosine carboxy-lyase, encoded by (C_linearis_contig43_10723_1) or (C_linearis_contig13_2225_1) or (C_linearis_contig53_12326_1) or (C_linearis_contig5_11703_1).
Subsystem: Amaryllidacea alkaloids biosynthesis

- L-tyrosine + H+ => tyramine + CO2 in the cytosol. L-Tyrosine carboxy-lyase, encoded by (C_linearis_contig43_10723_1) or (C_linearis_contig13_2225_1) or (C_linearis_contig53_12326_1) or (C_linearis_contig5_11703_1).
Subsystem: methanofuran biosynthesis

- L-tyrosine + H+ => tyramine + CO2 in the cytosol. L-Tyrosine carboxy-lyase, encoded by (C_linearis_contig43_10723_1) or (C_linearis_contig13_2225_1) or (C_linearis_contig53_12326_1) or (C_linearis_contig5_11703_1).
Subsystem: octopamine biosynthesis

- UDP-β-L-arabinopyranose <=> UDP-α-D-xylose in the cytosol. UDP-arabinose 4-epimerase, encoded by (C_linearis_contig60_13319_1) or (C_linearis_contig58_12762_1) or (C_linearis_contig60_13319_1 and C_linearis_contig58_12762_1).
Subsystem: UDP-beta-L-arabinose biosynthesis I (from UDP-alpha-D-xylose)

- UDP-α-D-glucose => H2O + UDP-4-dehydro-6-deoxy-α-D-glucose in the cytosol. UDPglucose 4,6-hydro-lyase, encoded by (C_linearis_contig55_12522_1) or (C_linearis_contig3_7903_1).
Subsystem: UDP-beta-L-rhamnose biosynthesis

- UDP-α-D-glucuronate <=> UDP-α-D-galacturonate in the cytosol. UDPglucuronate 4-epimerase, encoded by (C_linearis_contig30_8100_1) or (C_linearis_contig60_13319_1 and C_linearis_contig58_12762_1).
Subsystem: UDP-alpha-D-galacturonate biosynthesis I (from UDP-D-glucuronate)

- UDP-α-D-glucuronate + H+ => UDP-α-D-xylose + CO2 in the cytosol. UDP-D-glucuronate carboxy-lyase, encoded by (C_linearis_contig43_10706_1) or (C_linearis_contig49_11438_1) or (C_linearis_contig3_7490_1) or (C_linearis_contig67_14037_1) or (C_linearis_contig3_7490_1 and C_linearis_contig43_10706_1).
Subsystem: UDP-alpha-D-xylose biosynthesis

- UDP-N-acetyl-α-D-glucosamine <=> UDP-N-acetyl-α-D-mannosamine in the cytosol. UDP-N-acetylglucosamine 2-epimerase, encoded by C_linearis_contig31_8333_1.
Subsystem: Salmonella enterica serotype O:54 O antigen biosynthesis

- UDP-N-acetyl-α-D-glucosamine <=> UDP-N-acetyl-α-D-mannosamine in the cytosol. UDP-N-acetylglucosamine 2-epimerase, encoded by C_linearis_contig31_8333_1.
Subsystem: poly(glycerol phosphate) wall teichoic acid biosynthesis

- UDP-N-acetyl-α-D-glucosamine <=> UDP-N-acetyl-α-D-mannosamine in the cytosol. UDP-N-acetylglucosamine 2-epimerase, encoded by C_linearis_contig31_8333_1.
Subsystem: UDP-N-acetyl-alpha-D-mannosaminouronate biosynthesis

- UDP-N-acetyl-α-D-glucosamine <=> UDP-N-acetyl-α-D-mannosamine in the cytosol. UDP-N-acetylglucosamine 2-epimerase, encoded by C_linearis_contig31_8333_1.
Subsystem: Escherichia coli serotype O:1B/Salmonella enterica serotype O:42 O antigen biosynthesis

- UDP-N-acetyl-α-D-glucosamine <=> UDP-N-acetyl-α-D-mannosamine in the cytosol. UDP-N-acetylglucosamine 2-epimerase, encoded by C_linearis_contig31_8333_1.
Subsystem: poly(3-O-beta-D-glucopyranosyl-N-acetylgalactosamine 1-phosphate) wall teichoic acid biosynthesis

- UDP-N-acetyl-α-D-glucosamine <=> UDP-N-acetyl-α-D-mannosamine in the cytosol. UDP-N-acetylglucosamine 2-epimerase, encoded by C_linearis_contig31_8333_1.
Subsystem: Escherichia coli serotype O:85/Salmonella enterica serotype O:17 O antigen biosynthesis

- UDP-α-D-glucose <=> UDP-α-D-galactose in the cytosol. UDPglucose 4-epimerase, encoded by (C_linearis_contig60_13319_1) or (C_linearis_contig58_12762_1) or (C_linearis_contig49_11438_1) or (C_linearis_contig60_13319_1 and C_linearis_contig58_12762_1).
Subsystem: mycolyl-arabinogalactan-peptidoglycan complex biosynthesis

- UDP-α-D-glucose <=> UDP-α-D-galactose in the cytosol. UDPglucose 4-epimerase, encoded by (C_linearis_contig60_13319_1) or (C_linearis_contig58_12762_1) or (C_linearis_contig49_11438_1) or (C_linearis_contig60_13319_1 and C_linearis_contig58_12762_1).
Subsystem: UDP-alpha-D-galactose biosynthesis

- UDP-α-D-glucose <=> UDP-α-D-galactose in the cytosol. UDPglucose 4-epimerase, encoded by (C_linearis_contig60_13319_1) or (C_linearis_contig58_12762_1) or (C_linearis_contig49_11438_1) or (C_linearis_contig60_13319_1 and C_linearis_contig58_12762_1).
Subsystem: superpathway of UDP-glucose-derived O-antigen building blocks biosynthesis

- UDP-α-D-glucose <=> UDP-α-D-galactose in the cytosol. UDPglucose 4-epimerase, encoded by (C_linearis_contig60_13319_1) or (C_linearis_contig58_12762_1) or (C_linearis_contig49_11438_1) or (C_linearis_contig60_13319_1 and C_linearis_contig58_12762_1).
Subsystem: colanic acid building blocks biosynthesis